Organism: Marchantia polymorpha

Inferred computationally, by protein orthology, from the curated rice pathway; names of forms and residue numbers follow that pathway's proteins.

Steps in order:

(1) Glucuronokinase
GlcA + ATP -> alpha-D-glucuronate 1-phosphate + ADP
Takes place in: cytosol
Enzyme or catalyst: Mp2g10920, glucuronokinase activity (EC 2.7.1.43)
Where:
  GlcA = D-glucuronate
  alpha-D-glucuronate 1-phosphate = D-glucuronate 1-phosphate
Next: step 2

(2) Glucuronate-1-phosphate uridylyltransferase
alpha-D-glucuronate 1-phosphate + UTP -> UDP-GlcA + PPi
Takes place in: cytosol
Enzyme or catalyst: Mp4g24120, glucuronate-1-phosphate uridylyltransferase activity (EC 2.7.7.44)
Where:
  UDP-GlcA = UDP-alpha-D-glucuronate(3-)

Members (2): Mp2g10920, Mp4g24120

These steps make up the pathway: UDP-D-glucuronate biosynthesis (from myo-inositol)
Plant Reactome R-MPO-1119431

Parent pathway: Carbohydrate metabolism